Organism: Tarenaya hassleriana
Source: MapMan bin assignment (PLAZA 5.0)

Movement (8):
THA.LOC104823088 THA.LOC104801065 THA.LOC104801124 THA.LOC104820764 THA.LOC104805974 THA.LOC104816007 THA.LOC104825961 THA.LOC104817231

Tobamovirus multiplication (14):
THA.LOC104798475, THA.LOC104798477, THA.LOC104798593, THA.LOC104801772, THA.LOC104805123, THA.LOC104805625, THA.LOC104812751, THA.LOC104812963, THA.LOC104813008, THA.LOC104821205, THA.LOC104822843, THA.LOC104823839, THA.LOC104824099, THA.LOC104827644

Infection (5):
THA.LOC104814159 THA.LOC104814161 THA.LOC104816445 THA.LOC104823197 THA.LOC104826969

MapMan bin: External stimuli response > virus
Identifier: 26.11
Parent bin: External stimuli response
Child terms with annotated genes: External stimuli response > virus > virus movement (8); External stimuli response > virus > tobamovirus multiplication (14); External stimuli response > virus > virus infection (5)
